L-arginine biosynthesis in Rhizobium esperanzae

Class: Amino-acid biosynthesis. Proteins placed by automatic annotation (unreviewed entries).

Sub-pathway: N(2)-acetyl-L-ornithine from L-glutamate
Step 1 of 4: amino-acid N-acetyltransferase (EC 2.3.1.1); glutamate N-acetyltransferase (EC 2.3.1.35). Genes: argJ (GGE15_005718, A0A7W6UQE8)
  L-glutamate + acetyl-CoA = N-acetyl-L-glutamate + CoA + H(+) [RHEA:24292]
  N(2)-acetyl-L-ornithine + L-glutamate = N-acetyl-L-glutamate + L-ornithine [RHEA:15349]
Step 2 of 4: acetylglutamate kinase (EC 2.7.2.8). Genes: argB (GGE15_002036, A0A7W6UIF5)
  N-acetyl-L-glutamate + ATP = N-acetyl-L-glutamyl 5-phosphate + ADP [RHEA:14629]
Step 3 of 4: N-acetyl-gamma-glutamyl-phosphate reductase (EC 1.2.1.38). Genes: argC (GGE15_004624, A0A7W6UNG4)
  N-acetyl-L-glutamate 5-semialdehyde + phosphate + NADP(+) = N-acetyl-L-glutamyl 5-phosphate + NADPH + H(+) [RHEA:21588]
Step 4 of 4: acetylornithine transaminase (EC 2.6.1.11). Genes: argD (GGE15_001513, A0A7W6XUF6)
  N(2)-acetyl-L-ornithine + 2-oxoglutarate = N-acetyl-L-glutamate 5-semialdehyde + L-glutamate [RHEA:18049]

Sub-pathway: carbamoyl phosphate from bicarbonate
Step 1 of 1: carbamoyl-phosphate synthase (glutamine-hydrolyzing) (EC 6.3.5.5). Genes: carA (GGE15_002694, A0A7W6XWZ2)
  hydrogencarbonate + L-glutamine + 2 ATP + H2O = carbamoyl phosphate + L-glutamate + 2 ADP + phosphate + 2 H(+) [RHEA:18633]
  L-glutamine + H2O = L-glutamate + NH4(+) [RHEA:15889]
Step 1 of 1: carbamoyl-phosphate synthase (glutamine-hydrolyzing) (EC 6.3.5.5); carbamoyl-phosphate synthase (ammonia) (EC 6.3.4.16). Genes: carB (GGE15_002686, A0A7W6UJL5)
  hydrogencarbonate + L-glutamine + 2 ATP + H2O = carbamoyl phosphate + L-glutamate + 2 ADP + phosphate + 2 H(+) [RHEA:18633]
  hydrogencarbonate + NH4(+) + 2 ATP = carbamoyl phosphate + 2 ADP + phosphate + 2 H(+) [RHEA:18029]

Sub-pathway: L-arginine from L-ornithine and carbamoyl phosphate
Step 2 of 3: argininosuccinate synthase (EC 6.3.4.5). Genes: argG (GGE15_006413, A0A7W6URQ4), argG (GGE15_003594, A0A7W6XWD2)
  L-citrulline + L-aspartate + ATP = 2-(N(omega)-L-arginino)succinate + AMP + diphosphate + H(+) [RHEA:10932]
Step 3 of 3: argininosuccinate lyase (EC 4.3.2.1). Genes: argH (GGE15_005746, A0A7W6UQL7)
  2-(N(omega)-L-arginino)succinate = fumarate + L-arginine [RHEA:24020]
